MapMan bin: Cytoskeleton organisation > microtubular network > Kinesin microtubule-based motor protein activities > motor protein (Kinesin-12)
Species: Quercus lobata
Database: MapMan bin assignment (PLAZA 5.0)
Identifier: 20.1.3.10
Parent bin: Cytoskeleton organisation > microtubular network > Kinesin microtubule-based motor protein activities

Genes assigned to this bin (5):
- PAKRP1 (phragmoplast-associated kinesin-related protein 1)
- QL08p005909
- POK2 (phragmoplast orienting kinesin 2)
- LOC115982097 (P-loop containing nucleoside triphosphate hydrolases superfamily protein)
- POK1 (phragmoplast orienting kinesin 1)
